Pathway: Nitrogen metabolism - Pelotomaculum thermopropionicum
KEGG pathway pth00910
Organism: Pelotomaculum thermopropionicum (Prokaryotes > Bacteria > Clostridia > Pelotomaculum)
The steps and any description are KEGG's general ones. This genome's genes are matched to them by orthology.
Class: Metabolism > Energy metabolism

The biological process of the nitrogen cycle is a complex interplay among different microorganisms catalyzing different reactions, where nitrogen is found in various oxidation states ranging from +5 in nitrate to -3 in ammonia. The core nitrogen cycle involves four reduction pathways and two oxidation pathways. Nitrogen fixation is the process of reducing atmospheric molecular nitrogen to ammonia, a biologically useful reduced form incorporated into amino acids and other vital compounds. The ability of fixing atmospheric nitrogen by the nitrogenase enzyme complex is present in restricted prokaryotes (diazotrophs). The other reduction pathways are assimilatory nitrate reduction and dissimilatory nitrate reduction both for conversion to ammonia, and denitrification. Denitrification is a respiration in which nitrate or nitrite is reduced as a terminal electron acceptor under low oxygen or anoxic conditions, producing gaseous nitrogen compounds (N2, NO and N2O) to the atmosphere. The two oxidation pathways are nitrification and anaerobic ammonium oxidation (anammox). Nitrification is the oxidation of ammonia (NH3) with oxygen into nitrite followed by the oxidation of nitrite into nitrate. The first step is performed by ammonia-oxidizing microorganisms (e.g., Nitrosomonas and Nitrosococcus) and the second step by nitrite-oxidizing microorganisms (e.g., Nitrobacter). Anammox is a biochemical process of oxidizing ammonium (NH4+) into dinitrogen gas (N2) using nitrite as an electron acceptor. It occurs in the anammoxosome, a membrane bound compartment inside the cytoplasm, of anammox bacteria (e.g., Planctomycetes).

## Reactions
* Ammonia => L-Glutamine. ATP + L-Glutamate + Ammonia <=> ADP + Orthophosphate + L-Glutamine (R00253, EC 6.3.1.2). Catalysed by glutamine synthetase: GlnA (PTH_0731), GlnA (PTH_0733), GlnA (PTH_0909), GlnA (PTH_2298).
* L-Glutamate <=> Ammonia. L-Glutamate + NADP+ + H2O <=> 2-Oxoglutarate + Ammonia + NADPH + H+ (R00248, EC 1.4.1.13, 1.4.1.4). Catalysed by glutamate dehydrogenase (NADP+): GdhA (PTH_0050); glutamate synthase (NADPH) large chain: GltB (PTH_0734); glutamate synthase (NADPH) small chain: GltD (PTH_0735), GltD (PTH_1181).
* L-Glutamine => L-Glutamate. 2 L-Glutamate + NADP+ <=> L-Glutamine + 2-Oxoglutarate + NADPH + H+ (R00114, EC 1.4.1.13). Catalysed by glutamate synthase (NADPH) large chain: GltB; glutamate synthase (NADPH) small chain: GltD.
* CO2 => HCO3-. HCO3- + H+ <=> CO2 + H2O (R10092, EC 4.2.1.1). Catalysed by carbonic anhydrase: CynT (PTH_2676); carbonic anhydrase: PaaY (PTH_2038).
* Hydroxylamine => Ammonia. Ammonia + NAD+ + H2O <=> Hydroxylamine + NADH + H+ (R00143, EC 1.7.99.1). Catalysed by hydroxylamine reductase: PTH_0779.

## Compounds on the reference map, across all species
Oxygen; CO2; Ammonia; L-Glutamate; Formate; L-Glutamine; Nitrite; Carbamoyl phosphate; Hydroxylamine; Nitrate; HCO3-; Formamide; Nitric oxide; Nitrogen; Nitrile; Nitrous oxide; Cyanate; Carbamate; Hydrazine; Nitroalkane

## Related pathways
* Arginine biosynthesis; Alanine, aspartate and glutamate metabolism; Cyanoamino acid metabolism; Glyoxylate and dicarboxylate metabolism; Methane metabolism; Other carbon fixation pathways
